Organism: Eucalyptus grandis
Source: MapMan bin assignment (PLAZA 5.0)

Genes assigned to this bin (2):
- LOC104433961 (mitochondrial fission protein ELM1)
- LOC104426050 (mitochondrial fission protein ELM1)

MapMan bin: Cell cycle organisation > organelle division > mitochondrion and peroxisome division > mitochondrial fission factor (NETWORK/ELM1)
Identifier: 13.6.2.4
Parent bin: Cell cycle organisation > organelle division > mitochondrion and peroxisome division
